TRADD
Organism: Homo sapiens
Evidence: text mining, prediction, high-throughput screens or automatic expansion of pathway diagrams; not curated as such by hand
Identifier: Q15628
Protein name: Tumor necrosis factor receptor type 1-associated DEATH domain protein

Text-mined or predicted regulation:
1. FOSB+JUN complex induces transcription of TRADD [ExTRI; PMID 11000250]
2. FOSB+JUNB complex induces transcription of TRADD [ExTRI; PMID 11000250]
3. FOSB+JUND complex induces transcription of TRADD [ExTRI; PMID 11000250]
4. FOSL1+JUN complex induces transcription of TRADD [ExTRI; PMID 11000250]
5. FOSL1+JUNB complex induces transcription of TRADD [ExTRI; PMID 11000250]
6. FOSL1+JUND complex induces transcription of TRADD [ExTRI; PMID 11000250]
7. FOSL2+JUN complex induces transcription of TRADD [ExTRI; PMID 11000250]
8. FOSL2+JUNB complex induces transcription of TRADD [ExTRI; PMID 11000250]
9. FOSL2+JUND complex induces transcription of TRADD [ExTRI; PMID 11000250]
10. FOS+JUN complex induces transcription of TRADD [ExTRI; PMID 11000250]
11. FOS+JUNB complex induces transcription of TRADD [ExTRI; PMID 11000250]
12. FOS+JUND complex induces transcription of TRADD [ExTRI; PMID 11000250]
13. JUN complex induces transcription of TRADD [ExTRI; PMID 11000250]
14. JUNB complex induces transcription of TRADD [ExTRI; PMID 11000250]
15. JUNB+JUND complex induces transcription of TRADD [ExTRI; PMID 11000250]
16. JUND complex induces transcription of TRADD [ExTRI; PMID 11000250]
17. JUN+JUNB complex induces transcription of TRADD [ExTRI; PMID 11000250]
18. JUN+JUND complex induces transcription of TRADD [ExTRI; PMID 11000250]
19. NFKB1 complex induces transcription of TRADD [ExTRI; PMID 11000250]
20. NFKB1 (Nuclear factor NF-kappa-B p105 subunit) induces transcription of TRADD [ExTRI, RegNetwork, TRED, DoRothEA confidence D; PMID 18990758]
21. NFKB1+NFKB2 complex induces transcription of TRADD [ExTRI; PMID 11000250]
22. NFKB1+REL complex induces transcription of TRADD [ExTRI; PMID 11000250]
23. NFKB1+RELA complex induces transcription of TRADD [ExTRI; PMID 11000250]
24. NFKB1+RELB complex induces transcription of TRADD [ExTRI; PMID 11000250]
25. NFKB2 complex induces transcription of TRADD [ExTRI; PMID 11000250]
26. NFKB2+REL complex induces transcription of TRADD [ExTRI; PMID 11000250]
27. NFKB2+RELA complex induces transcription of TRADD [ExTRI; PMID 11000250]
28. NFKB2+RELB complex induces transcription of TRADD [ExTRI; PMID 11000250]
29. REL complex induces transcription of TRADD [ExTRI; PMID 11000250]
30. REL (Proto-oncogene c-Rel) induces transcription of TRADD [ExTRI; PMID 18990758]
31. RELA complex induces transcription of TRADD [ExTRI; PMID 11000250]
32. RELA (Transcription factor p65) induces transcription of TRADD [ExTRI; PMID 21573233]
33. RELA+RELB complex induces transcription of TRADD [ExTRI; PMID 11000250]
34. RELB complex induces transcription of TRADD [ExTRI; PMID 11000250]
35. REL+RELA complex induces transcription of TRADD [ExTRI; PMID 11000250]
36. REL+RELB complex induces transcription of TRADD [ExTRI; PMID 11000250]
37. Transcription factors without a cited paper, each regulates transcription of TRADD: CTCF, EGR1, ETS1, PRDM14, SOX2, STAT1, TFAP2C [PAZAR, DoRothEA confidence D]; E2F4 [ARACNe-GTEx, PAZAR, DoRothEA confidence D]; ELF1, SUZ12 [ENCODE-proximal]; SP4 [ReMap, DoRothEA confidence D]